L-lysine biosynthesis via DAP pathway in Robertkochia marina

Class: Amino-acid biosynthesis. Proteins placed by automatic annotation (unreviewed entries).

Sub-pathway: (S)-tetrahydrodipicolinate from L-aspartate
Step 1 of 4: aspartate kinase (EC 2.7.2.4). Genes: E7Z59_04785 (A0A4S3M3H0)
  L-aspartate + ATP = 4-phospho-L-aspartate + ADP [RHEA:23776]
Step 1 of 4: aspartate kinase (EC 2.7.2.4); homoserine dehydrogenase (EC 1.1.1.3). Genes: thrA (E7Z59_00895, A0A4S3M2L5)
  L-aspartate + ATP = 4-phospho-L-aspartate + ADP [RHEA:23776]
  L-homoserine + NAD(+) = L-aspartate 4-semialdehyde + NADH + H(+) [RHEA:15757]
  L-homoserine + NADP(+) = L-aspartate 4-semialdehyde + NADPH + H(+) [RHEA:15761]
Step 1 of 4: aspartate kinase (EC 2.7.2.4); homoserine dehydrogenase (EC 1.1.1.3). Genes: thrA (E7Z59_12980, A0A4S3M151)
  L-aspartate + ATP = 4-phospho-L-aspartate + ADP [RHEA:23776]
  L-homoserine + NADP(+) = L-aspartate 4-semialdehyde + NADPH + H(+) [RHEA:15761]
  L-homoserine + NAD(+) = L-aspartate 4-semialdehyde + NADH + H(+) [RHEA:15757]
Step 2 of 4: aspartate-semialdehyde dehydrogenase (EC 1.2.1.11). Genes: asd (E7Z59_02555, A0A4S3M4J0)
  L-aspartate 4-semialdehyde + phosphate + NADP(+) = 4-phospho-L-aspartate + NADPH + H(+) [RHEA:24284]
Step 3 of 4: 4-hydroxy-tetrahydrodipicolinate synthase (EC 4.3.3.7). Genes: dapA (E7Z59_10425, A0A4S3M202)
  L-aspartate 4-semialdehyde + pyruvate = (2S,4S)-4-hydroxy-2,3,4,5-tetrahydrodipicolinate + H2O + H(+) [RHEA:34171]
Step 4 of 4: 4-hydroxy-tetrahydrodipicolinate reductase (EC 1.17.1.8). Genes: dapB (E7Z59_12405, A0A4S3LYC4)
  (S)-2,3,4,5-tetrahydrodipicolinate + NAD(+) + H2O = (2S,4S)-4-hydroxy-2,3,4,5-tetrahydrodipicolinate + NADH + H(+) [RHEA:35323]
  (S)-2,3,4,5-tetrahydrodipicolinate + NADP(+) + H2O = (2S,4S)-4-hydroxy-2,3,4,5-tetrahydrodipicolinate + NADPH + H(+) [RHEA:35331]

Sub-pathway: DL-2,6-diaminopimelate from LL-2,6-diaminopimelate
Step 1 of 1: diaminopimelate epimerase (EC 5.1.1.7). Genes: dapF (E7Z59_10520, A0A4S3M0V8)
  (2S,6S)-2,6-diaminopimelate = meso-2,6-diaminopimelate [RHEA:15393]

Sub-pathway: L-lysine from DL-2,6-diaminopimelate
Step 1 of 1: diaminopimelate decarboxylase (EC 4.1.1.20). Genes: lysA (E7Z59_14205, A0A4S3LY80)
  meso-2,6-diaminopimelate + H(+) = L-lysine + CO2 [RHEA:15101]
